AMP biosynthesis via de novo pathway in Lacticaseibacillus brantae DSM 23927

Class: Purine metabolism. Proteins placed by automatic annotation (unreviewed entries).

Sub-pathway: AMP from IMP
Step 1 of 2: adenylosuccinate synthase (EC 6.3.4.4). Genes: purA (FC34_GL001360, A0A0R2AXH5)
  IMP + L-aspartate + GTP = N(6)-(1,2-dicarboxyethyl)-AMP + GDP + phosphate + 2 H(+) [RHEA:15753]
Step 2 of 2: adenylosuccinate lyase (EC 4.3.2.2). Genes: FC34_GL000808 (A0A0R2B0P0)
  (2S)-2-[5-amino-1-(5-phospho-beta-D-ribosyl)imidazole-4-carboxamido]succinate = 5-amino-1-(5-phospho-beta-D-ribosyl)imidazole-4-carboxamide + fumarate [RHEA:23920]
  N(6)-(1,2-dicarboxyethyl)-AMP = fumarate + AMP [RHEA:16853]
